Fc epsilon receptor mediated signaling pathway
Mus musculus, Rat Genome Database Pathway Ontology annotations

The signaling cascade initiated by an activated Fc epsilon receptor. Fc receptors are classified by the type of antibody they recognize; thus, Fc epsilon receptors bind IgE antibody.

Identifier: PW:0001151
Parent terms: is a Fc receptor mediated signaling pathway
Evidence codes: ISO sequence orthology

Genes annotated directly: ISO from SMPDB (42):
Akt1, Btk, Csf2, Fcer1a, Fcer1g, Fyn, Gab2, Grb2, Hras, Ighe, Il13, Il3, Il4, Il5, Inpp5d, Kras, Lat, Lcp2, Lyn, Map2k1, Map2k2, Map2k3, Map2k4, Map2k6, Map2k7,
Mapk1, Mapk14, Mapk8, Ms4a2, Nras, Pdk1, Pik3ca, Pik3r1, Pla2g4a, Plcg1, Prkca, Rac1, Raf1, Sos1, Syk, Tnf, Vav3
